CMP-3-deoxy-D-manno-octulosonate biosynthesis in Neisseria shayeganii 871

Class: Nucleotide-sugar biosynthesis. Proteins placed by automatic annotation (unreviewed entries).

Sub-pathway: CMP-3-deoxy-D-manno-octulosonate from 3-deoxy-D-manno-octulosonate and CTP
Step 1 of 1: 3-deoxy-manno-octulosonate cytidylyltransferase (EC 2.7.7.38). Genes: kdsB (HMPREF9371_0829, G4CGU0)
  3-deoxy-alpha-D-manno-oct-2-ulosonate + CTP = CMP-3-deoxy-beta-D-manno-octulosonate + diphosphate [RHEA:23448]
